Pathway: Starch and sucrose metabolism - Kueselia aquadivae
KEGG pathway kad00500
Organism: Kueselia aquadivae (Prokaryotes > Bacteria > Planctomycetota > Kueselia)
Genes are placed on KEGG's reference pathway by orthology. The organism may not use every step.
Only part of this genome's gene assignments is listed here.
Class: Metabolism > Carbohydrate metabolism

Reactions
  Starch => D-Glucose 1-phosphate. Starch + Orthophosphate <=> Amylose + D-Glucose 1-phosphate (R02111, EC 2.4.1.1). Catalysed by 4-alpha-glucanotransferase: malQ (EP7_003653).
  Maltose => D-Glucose + Amylose. Amylose + n D-Glucose <=> n Maltose (R05196, EC 2.4.1.25). Catalysed by 4-alpha-glucanotransferase: malQ.
